# propranolol pharmacodynamics pathway

Organism: Heterocephalus glaber
Source: Rat Genome Database Pathway Ontology annotations
Evidence codes: ISO sequence orthology

The pathway of propanolol-target interaction and of the biochemical or physiological responses to drug. The drug is non-selective blocker of adrenergic receptor beta. Genetic variations can cause differences in the response of the organism to the drug.

Genes annotated directly: ISO from SMPDB (57):
- Tnnt2 (troponin T2, cardiac type)
- Tpm2 (tropomyosin 2)
- Atp1a1 (ATPase Na+/K+ transporting subunit alpha 1)
- Prkaca (protein kinase cAMP-activated catalytic subunit alpha)
- Sntb2 (syntrophin beta 2)
- Chrm2 (cholinergic receptor muscarinic 2)
- Fxyd2 (FXYD domain containing ion transport regulator 2)
- Kcnj3 (potassium inwardly rectifying channel subfamily J member 3)
- Tnnt1 (troponin T1, slow skeletal type)
- Kcnip2 (potassium voltage-gated channel interacting protein 2)
- Tnnc1 (troponin C1, slow skeletal and cardiac type)
- Kcnk1 (potassium two pore domain channel subfamily K member 1)
- Ryr2 (ryanodine receptor 2)
- Tnni3 (troponin I3, cardiac type)
- Tnni2 (troponin I2, fast skeletal type)
- Kcnq1 (potassium voltage-gated channel subfamily Q member 1)
- Kcnd3 (potassium voltage-gated channel subfamily D member 3)
- Atp1b2 (ATPase Na+/K+ transporting subunit beta 2)
- Atp2a2 (ATPase sarcoplasmic/endoplasmic reticulum Ca2+ transporting 2)
- Cacna1g (calcium voltage-gated channel subunit alpha1 G)
- Kcnj11 (potassium inwardly rectifying channel subfamily J member 11)
- Kcnj5 (potassium inwardly rectifying channel subfamily J member 5)
- Atp1b1 (ATPase Na+/K+ transporting subunit beta 1)
- Kcna5 (potassium voltage-gated channel subfamily A member 5)
- Snta1 (syntrophin alpha 1)
- Kcnj4 (potassium inwardly rectifying channel subfamily J member 4)
- Itpr1 (inositol 1,4,5-trisphosphate receptor type 1)
- Kcnj8 (potassium inwardly rectifying channel subfamily J member 8)
- LOC101710111 (sodium channel protein type 5 subunit alpha)
- Kcnj2 (potassium inwardly rectifying channel subfamily J member 2)
- Atp1b4 (ATPase Na+/K+ transporting family member beta 4)
- Abcc8 (ATP binding cassette subfamily C member 8)
- Cacnb1 (calcium voltage-gated channel auxiliary subunit beta 1)
- Hcn4 (hyperpolarization activated cyclic nucleotide gated potassium channel 4)
- LOC101721060 (sodium/potassium-transporting ATPase subunit alpha-4)
- Atp1b3 (ATPase Na+/K+ transporting subunit beta 3)
- Tpm1 (tropomyosin 1)
- Pln (phospholamban)
- Cacna1h (calcium voltage-gated channel subunit alpha1 H)
- Prkar1a (protein kinase cAMP-dependent type I regulatory subunit alpha)
- Adrb1 (adrenoceptor beta 1)
- Mylk (myosin light chain kinase)
- Kcne1 (potassium voltage-gated channel subfamily E regulatory subunit 1)
- Abcc9 (ATP binding cassette subfamily C member 9)
- Tnnt3 (troponin T3, fast skeletal type)
- Agtr1 (angiotensin II receptor type 1)
- Calm1 (calmodulin 1)
- Kcne2 (potassium voltage-gated channel subfamily E regulatory subunit 2)
- Sntb1 (syntrophin beta 1)
- Cacna1c (calcium voltage-gated channel subunit alpha1 C)
- Tnni1 (troponin I1, slow skeletal type)
- Slc8a1 (solute carrier family 8 member A1)
- Atp1a3 (ATPase Na+/K+ transporting subunit alpha 3)
- Dlg1 (discs large MAGUK scaffold protein 1)
- Cacna2d2 (calcium voltage-gated channel auxiliary subunit alpha2delta 2)
- Kcnh2 (potassium voltage-gated channel subfamily H member 2)
- Plcb1 (phospholipase C beta 1)

Identifier: PW:0001854
Parent terms: is a propranolol drug pathway
